Benzoate degradation - Pseudodesulfovibrio thermohalotolerans
KEGG pathway pthe00362
Organism: Pseudodesulfovibrio thermohalotolerans (Prokaryotes > Bacteria > Thermodesulfobacteriota > Pseudodesulfovibrio)
Genes are placed on KEGG's reference pathway by orthology. The organism may not use every step.
Only part of this genome's gene assignments is listed here.
Class: Metabolism > Xenobiotics biodegradation and metabolism

Reactions:
- 2-Hydroxymuconate <=> gamma-Oxalocrotonate (R03966, EC 5.3.2.6). Catalysed by 4-oxalocrotonate tautomerase: LF599_04460, LF599_14765.
- 2-Carboxy-2,5-dihydro-5-oxofuran-2-acetate <=> 2-Oxo-2,3-dihydrofuran-5-acetate. 2-Carboxy-2,5-dihydro-5-oxofuran-2-acetate <=> 2-Oxo-2,3-dihydrofuran-5-acetate + CO2 (R03470, EC 4.1.1.44). Catalysed by 4-carboxymuconolactone decarboxylase: LF599_14780.
